Organism: Cucumis sativus
Source: MapMan bin assignment (MapMan store resource 536)

Heavy chain (1):
csav3_6g001890

Light chain (3):
csav3_4g026140, csav3_6g013030, csav3_6g050000

MapMan bin: Vesicle trafficking > multi-pathway trafficking regulation > clathrin coated vesicle (CCV) machinery > clathrin triskelion structure
Identifier: 22.5.1.1
Parent bin: Vesicle trafficking > multi-pathway trafficking regulation > clathrin coated vesicle (CCV) machinery
Child terms with annotated genes: Vesicle trafficking > multi-pathway trafficking regulation > clathrin coated vesicle (CCV) machinery > clathrin triskelion structure > heavy chain (1); Vesicle trafficking > multi-pathway trafficking regulation > clathrin coated vesicle (CCV) machinery > clathrin triskelion structure > light chain (3)
